Organism: Roseateles depolymerans KCTC 42856, genome GCF_001483865.1 (Betaproteobacteria); 9 of 9 orthologous groups of one pathway present.

- LpxA, Acyl-[acyl carrier protein]--UDP-N-acetylglucosamine O-acyltransferase (COG1043; EC 2.3.1.129): RD2015_RS07550 (WP_058934362.1, 263 aa)
- LpxC, UDP-3-O-acyl-N-acetylglucosamine deacetylase (COG0774; EC 3.5.1.108): RD2015_RS06090 (WP_058937240.1, 311 aa)
- LpxD, UDP-3-O-[3-hydroxymyristoyl] glucosamine N-acyltransferase (COG1044; EC 2.3.1.191): RD2015_RS07540 (WP_058934360.1, 353 aa)
- LpxB, Lipid A disaccharide synthetase (COG0763; EC 2.4.1.182): RD2015_RS07555 (WP_058934363.1, 382 aa)
- LpxK, Tetraacyldisaccharide-1-P 4'-kinase (Lipid A 4'-kinase) (COG1663; EC 2.7.1.130): RD2015_RS16445 (WP_058935826.1, 351 aa)
- KdsA, 3-deoxy-D-manno-octulosonic acid (KDO) 8-phosphate synthase (COG2877; EC 2.5.1.55): RD2015_RS19280 (WP_058936301.1, 279 aa)
- KdsB, CMP-2-keto-3-deoxyoctulosonic acid synthetase (COG1212; EC 2.7.7.38): RD2015_RS16455 (WP_058935828.1, 262 aa)
- KdtA, 3-deoxy-D-manno-octulosonic-acid transferase (COG1519; EC 2.4.99.12;EC 2.4.99.13): RD2015_RS11740 (WP_058935038.1, 461 aa), RD2015_RS14635 (WP_058935519.1, 451 aa)
- LpxP, Palmitoleoyl-ACP: Kdo2-lipid-IV acyltransferase (COG1560; EC 2.3.1.242): RD2015_RS03305 (WP_058933683.1, 296 aa)

Pathway or system: Lipid A biosynthesis.
